# Streptococcus oralis Uo5

Carbohydrate-active enzymes of this genome, by CAZy family (locus or protein name [GenBank protein]).
Taxonomy ID: 927666
Lineage: cellular organisms; Bacteria; Bacillati; Bacillota; Bacilli; Lactobacillales; Streptococcaceae; Streptococcus; Streptococcus oralis
Glycoside Hydrolases (GH) in 33 proteins; GlycosylTransferases (GT) in 28 proteins; Carbohydrate Esterases (CE) in 3 proteins; Carbohydrate-Binding Modules (CBM) in 13 proteins

GH1 (2): SOR_1083 (LacG) [CBZ00741.1]; SOR_1727 [CBZ01378.1]
GH2+CBM71+CBM71 (1): SOR_0699 (BgaA) [CBZ00361.1]
GH8 (1): SOR_0649 [CBZ00311.1]
GH13 (3): SOR_1664 [CBZ01315.1]; SOR_0437 [CBZ00101.1]; SOR_0748 [CBZ00410.1]
GH20 (1): SOR_1900 [CBZ01547.1]
GH20+GH20 (1): SOR_0054 [CBY99772.1]
GH23 (2): SOR_1875 [CBZ01522.1]; SOR_1049 [CBZ00708.1]
GH25 (1): SOR_1108 [CBZ00766.1]
GH29 (2): SOR_0328 [CBZ00014.1]; SOR_1905 [CBZ01552.1]
GH32 (1): SOR_1534 [CBZ01186.1]
GH35 (1): SOR_0056 (BgaC) [CBY99774.1]
GH36 (1): SOR_0433 (AgaN) [CBZ00097.1]
GH38 (1): SOR_1902 [CBZ01549.1]
GH70 (1): SOR_1347 [CBZ01001.1]
GH73 (1): SOR_1204 (LytB) [CBZ00862.1]
GH77 (1): SOR_0122 (MalM) [CBY99840.1]
GH85+CBM32 (1): SOR_0358 [CBZ00044.1]
GH92 (1): SOR_1904 [CBZ01551.1]
GH95 (1): SOR_0343 [CBZ00029.1]
GH101+CBM32 (1): SOR_1643 [CBZ01294.1]
GH125 (1): SOR_1903 [CBZ01550.1]
GT1 (1): SOR_1793 [CBZ01440.1]
GT2 (8): SOR_1651 (WefD) [CBZ01302.1]; SOR_1862 [CBZ01509.1]; SOR_0607 [CBZ00269.1]; SOR_0648 [CBZ00310.1]; SOR_0631 [CBZ00293.1]; SOR_0971 [CBZ00630.1]; SOR_0761 [CBZ00423.1]; SOR_1652 (fragment) [CBZ01303.1]
GT4 (4): SOR_1653 (WefM) [CBZ01304.1]; SOR_1158 (CpoA) [CBZ00816.1]; SOR_1157 [CBZ00815.1]; SOR_1575 [CBZ01227.1]
GT5 (1): SOR_0964 (GlgA) [CBZ00623.1]
GT8 (3): SOR_1574 [CBZ01226.1]; SOR_1581 [CBZ01233.1]; SOR_1582 [CBZ01234.1]
GT28 (1): SOR_1414 (MurG) [CBZ01068.1]
GT35 (1): SOR_0123 (MalP) [CBY99841.1]
GT51 (3): SOR_0190 (Pbp2A) [CBY99891.1]; SOR_0126 (Pbp1B) [CBY99844.1]; SOR_1641 (Pbp1A) [CBZ01292.1]
GT111 (1): SOR_1656 (WciB) [CBZ01307.1]
GT113 (1): SOR_1646 (WefE) [CBZ01297.1]
GT119 (2): SOR_1166 (FtsW) [CBZ00824.1]; SOR_1350 (RodA) [CBZ01004.1]
GT121 (1): SOR_0438 [CBZ00102.1]
GT125 (1): SOR_1655 (WzY) [CBZ01306.1]
CE4 (1): SOR_1343 (PgdA) [CBZ00997.1]
CE7 (1): SOR_0547 [CBZ00209.1]
CE9 (1): SOR_0167 (NagA) [CBY99868.1]
CBM32+GH20+CBM32+GH84+CBM32+CBM32 (1): SOR_1642 [CBZ01293.1]
CBM34+GH13 (1): SOR_1023 [CBZ00682.1]
CBM40+GH33 (1): SOR_0548 (NanA) [CBZ00210.1]
CBM41+CBM41+CBM48+GH13 (1): SOR_1714 [CBZ01365.1]
CBM41+CBM48+GH13 (1): SOR_0959 [CBZ00618.1]
CBM48+GH13 (1): SOR_0961 (GlgB) [CBZ00620.1]
CBM50 (2): SOR_1856 [CBZ01503.1]; SOR_1480 [CBZ01132.1]